# Multi-process regulation > Programmed Cell Death (PCD) system > CPR5-CKI signalling pathway

Organism: Trochodendron aralioides
Source: MapMan bin assignment (PLAZA 5.0)

Multi-process regulation > Programmed Cell Death (PCD) system > CPR5-CKI signalling pathway > regulatory nucleoporin (CPR5) (2):
TAR376G0315 TAR625G0980

Multi-process regulation > Programmed Cell Death (PCD) system > CPR5-CKI signalling pathway > cyclin-dependent kinase inhibitor (SIM) (4):
TAR369G0323, TAR623G1332, TAR633G0523, TAR636G3524

Identifier: 27.2.9
Parent bin: Multi-process regulation > Programmed Cell Death (PCD) system
Child terms with annotated genes: Multi-process regulation > Programmed Cell Death (PCD) system > CPR5-CKI signalling pathway > regulatory nucleoporin (CPR5) (2); Multi-process regulation > Programmed Cell Death (PCD) system > CPR5-CKI signalling pathway > cyclin-dependent kinase inhibitor (SIM) (4)
